FAD biosynthesis in Oceanibacterium hippocampi

Class: Cofactor biosynthesis. Proteins placed by automatic annotation (unreviewed entries).

Sub-pathway: FAD from FMN
Step 1 of 1: FAD synthase (EC 2.7.7.2); riboflavin kinase (EC 2.7.1.26). Genes: ribF (OCH7691_01237, A0A1Y5S952)
  FMN + ATP + H(+) = FAD + diphosphate [RHEA:17237]
  riboflavin + ATP = FMN + ADP + H(+) [RHEA:14357]
